Phytoene biosynthesis in Rathayibacter caricis DSM 15933

Class: Carotenoid biosynthesis. Proteins placed by automatic annotation (unreviewed entries).

Other members. Genes: C1I63_08125 (A0A2T4UTI5)
